# Mismatch repair - Clostridium innocuum
KEGG pathway ciu03430
Organism: Clostridium innocuum (Prokaryotes > Bacteria > Clostridia > Clostridium)
The steps and any description are KEGG's general ones. This genome's genes are matched to them by orthology.
Class: Genetic Information Processing > Replication and repair

[Genes]
- ligA (G4D55_15695): NAD-dependent DNA ligase LigA [K01972; EC 6.5.1.2]
- dnaE (G4D55_11505): DNA polymerase III subunit alpha [K02337; EC 2.7.7.7]
- dnaN (G4D55_00010): DNA polymerase III subunit beta [K02338; EC 2.7.7.7]
- holA (G4D55_11570): DNA polymerase III subunit delta [K02340; EC 2.7.7.7]
- G4D55_00215: DNA polymerase III subunit delta [K02341; EC 2.7.7.7]
- dnaX (G4D55_00055): DNA polymerase III subunit gamma/tau [K02343; EC 2.7.7.7]
- mutS (G4D55_00165): DNA mismatch repair protein MutS [K03555]
- mutL (G4D55_00170): DNA mismatch repair protein MutL [K03572]
- xseA (G4D55_10710): exodeoxyribonuclease VII large subunit [K03601; EC 3.1.11.6]
- xseB (G4D55_10715): exodeoxyribonuclease VII small subunit [K03602; EC 3.1.11.6]
- G4D55_06930: ATP-dependent helicase [K03657; EC 5.6.2.4]
- G4D55_15700: UvrD-helicase domain-containing protein [K03657; EC 5.6.2.4]
- G4D55_13300: PolC-type DNA polymerase III [K03763; EC 2.7.7.7]
- G4D55_19015: DNA adenine methylase [K06223; EC 2.1.1.72]
